Organism: Sterolibacterium denitrificans. Proteins placed by automatic annotation (unreviewed entries).

Sub-pathway: L-threonine from L-aspartate
Step 1 of 5: aspartate kinase (EC 2.7.2.4). Genes: lysC (SDENCHOL_20474, A0A7Z7HRQ9)
  L-aspartate + ATP = 4-phospho-L-aspartate + ADP [RHEA:23776]
Step 2 of 5: aspartate-semialdehyde dehydrogenase (EC 1.2.1.11). Genes: asd (ACY05_01585, A0A656Z8J7)
  L-aspartate 4-semialdehyde + phosphate + NADP(+) = 4-phospho-L-aspartate + NADPH + H(+) [RHEA:24284]

Not placed at a step:
Other members. Genes: hom (SDENCHOL_11235, A0A7Z7HRF9), asd (SDENCHOL_20949, A0A7Z7HUI9)

Pathway: L-threonine biosynthesis (amino-acid biosynthesis) in Sterolibacterium denitrificans.
